16bestgem Nannochloropsis gaditana: guanosine nucleotides degradation III
Organism: Microchloropsis gaditana
4 reactions and 17 genes.

- GMP + H2O → guanosine + phosphate in the cytosol. 5 -nucleotidase domain-containing, encoded by (Naga_100431g2) or (Naga_100005g82) or (Naga_100029g5) or (Naga_100237g3) or (Naga_100274g1) or (Naga_100260g7) or (Naga_100136g7) or (Naga_100670g2) or (Naga_100169g5) or (Naga_100142g3).
- guanosine + phosphate ⇌ guanine + α-D-ribose-1-phosphate in the cytosol. guanosine:orthophosphate ribosyltransferase, encoded by Naga_100004g47.
- H+ + H2O + guanine → ammonium + xanthine in the cytosol. guanine deaminase, encoded by (Naga_100022g41) or (Naga_100051g34) or (Naga_100002g50) or (Naga_100313g6) or (Naga_100022g41 and Naga_100313g6).
- xanthine + NAD+ + H2O ⇌ urate + NADH + H+ in the cytosol. xanthine dehydrogenase, encoded by (Naga_101472g1) or (Naga_100208g3).

Genes: Naga_100022g41, Naga_100051g34, Naga_100002g50, Naga_100313g6, Naga_100431g2, Naga_100005g82, Naga_100029g5, Naga_100237g3, Naga_100274g1, Naga_100260g7, Naga_100136g7, Naga_100670g2, Naga_100169g5, Naga_100142g3, Naga_100004g47, Naga_101472g1, Naga_100208g3